# Cationic antimicrobial peptide (CAMP) resistance - Parvibaculum lavamentivorans
KEGG pathway pla01503
Organism: Parvibaculum lavamentivorans (Prokaryotes > Bacteria > Alphaproteobacteria > Parvibaculum)
Projected from a reference pathway through KEGG orthologs, so not all of it need apply to this organism.
Class: Human Diseases > Drug resistance: antimicrobial

Interactions and regulation (reference wiring, genes placed by orthology):
  Plav_0176 [acrA] group (Plav_0176 [acrA], Plav_0530 [acrA], Plav_0961 [acrA], Plav_1536 [acrA], Plav_1999 [acrA]) binds Plav_0175 [acrB] group (Plav_0175 [acrB], Plav_0531 [acrB], Plav_0960 [acrB], Plav_1535 [acrB], Plav_2000 [acrB]).
  The complex of Plav_0176 [acrA] group + Plav_0175 [acrB] group binds Plav_3004 [tolC].
  Plav_3184 [lpxA] activates KDO2-lipid A.

Genes:
  Plav_3277: N-acetylmuramoyl-L-alanine amidase [K01448; EC 3.5.1.28]
  Plav_0943: protease Do [K04771; EC 3.4.21.107]
  Plav_2461: protease Do [K04771; EC 3.4.21.107]
  Plav_0176: efflux transporter, RND family, MFP subunit [K03585]
  Plav_0530: efflux transporter, RND family, MFP subunit [K03585]
  Plav_0961: efflux transporter, RND family, MFP subunit [K03585]
  Plav_1536: efflux transporter, RND family, MFP subunit [K03585]
  Plav_1999: efflux transporter, RND family, MFP subunit [K03585]
  Plav_0175: acriflavin resistance protein [K18138]
  Plav_0531: transporter, hydrophobe/amphiphile efflux-1 (HAE1) family [K18138]
  Plav_0960: acriflavin resistance protein [K18138]
  Plav_1535: acriflavin resistance protein [K18138]
  Plav_2000: acriflavin resistance protein [K18138]
  Plav_3004: type I secretion outer membrane protein, TolC family [K12340]
  Plav_3184: acyl-(acyl-carrier-protein)--UDP-N-acetylglucosamine O-acyltransferase [K00677; EC 2.3.1.129]
